Cellular respiration > oxidative phosphorylation > ATP synthase complex > assembly
Arabidopsis thaliana, MapMan bin assignment (PLAZA 5.0)

Identifier: 2.4.6.3
Parent bin: Cellular respiration > oxidative phosphorylation > ATP synthase complex
Child terms with annotated genes: Cellular respiration > oxidative phosphorylation > ATP synthase complex > assembly > chaperone (ATP10) (1); Cellular respiration > oxidative phosphorylation > ATP synthase complex > assembly > chaperone (ATP11) (1); Cellular respiration > oxidative phosphorylation > ATP synthase complex > assembly > chaperone (ATP12) (1)

Cellular respiration > oxidative phosphorylation > ATP synthase complex > assembly > chaperone (ATP10) (1):
AT1G08220

Cellular respiration > oxidative phosphorylation > ATP synthase complex > assembly > chaperone (ATP11) (1):
- AT2G34050 (ATP synthase F1 complex assembly factor)

Cellular respiration > oxidative phosphorylation > ATP synthase complex > assembly > chaperone (ATP12) (1):
AT5G40660
